Organism: Ralstonia pseudosolanacearum GMI1000. Proteins placed by automatic annotation (unreviewed entries).

Sub-pathway: xanthine from guanine
Step 1 of 1: guanine deaminase (EC 3.5.4.3). Genes: guaD (RSc2099, Q8XXL4)
  guanine + H2O + H(+) = xanthine + NH4(+) [RHEA:14665]

Pathway: guanine degradation (purine metabolism) in Ralstonia pseudosolanacearum GMI1000.
